Organism: Lactuca sativa
Source: MapMan bin assignment (PLAZA 5.0)

Genes assigned to this bin (5):
Lsat_1_v5_gn_6_34761, Lsat_1_v5_gn_2_35221, Lsat_1_v5_gn_8_98701, Lsat_1_v5_gn_3_14860, Lsat_1_v5_gn_9_15821

MapMan bin: Protein homeostasis > ubiquitin-proteasome system > ubiquitin-fold protein deconjugation > ubiquitin deconjugation > UBP deubiquitinase activities > deubiquitinase (UBP5/8-11)
Identifier: 19.2.3.1.1.3
Parent bin: Protein homeostasis > ubiquitin-proteasome system > ubiquitin-fold protein deconjugation > ubiquitin deconjugation > UBP deubiquitinase activities
